Pathway: Porphyrin metabolism - Bradyrhizobium guangdongense
KEGG pathway bgq00860
Organism: Bradyrhizobium guangdongense (Prokaryotes > Bacteria > Alphaproteobacteria > Bradyrhizobium)
Genes are placed on KEGG's reference pathway by orthology. The organism may not use every step.
Class: Metabolism > Metabolism of cofactors and vitamins

## Cobalamin biosynthesis, aerobic, uroporphyrinogen III => precorrin 2 => cobyrinate a,c-diamide (module M00925, complete in this genome)
1) Uroporphyrinogen III => Precorrin 2. 2 S-Adenosyl-L-methionine + Uroporphyrinogen III <=> 2 S-Adenosyl-L-homocysteine + Precorrin 2 (R03194, EC 2.1.1.107). Catalysed by uroporphyrin-III C-methyltransferase / precorrin-2 dehydrogenase / sirohydrochlorin ferrochelatase: cobA (X265_06805); uroporphyrin-III C-methyltransferase: cobA (X265_24755).
2) Precorrin 2 => Precorrin 3A. S-Adenosyl-L-methionine + Precorrin 2 <=> S-Adenosyl-L-homocysteine + Precorrin 3A + H+ (R03948, EC 2.1.1.130). Catalysed by precorrin-2/cobalt-factor-2 C20-methyltransferase: X265_24790.
3) Precorrin 3A => Precorrin 3B. Precorrin 3A + Oxygen + NADH + H+ <=> Precorrin 3B + NAD+ + H2O (R05217, EC 1.14.13.83). Catalysed by precorrin-3B synthase: cobG (X265_24800).
4) Precorrin 3B => Precorrin 4. S-Adenosyl-L-methionine + Precorrin 3B <=> S-Adenosyl-L-homocysteine + Precorrin 4 (R05180, EC 2.1.1.131). Catalysed by precorrin-3B C17-methyltransferase / cobalt-factor III methyltransferase: cobJ (X265_24785).
5) Precorrin 4 => Precorrin 5. S-Adenosyl-L-methionine + Precorrin 4 <=> S-Adenosyl-L-homocysteine + Precorrin 5 (R05181, EC 2.1.1.133). Catalysed by precorrin-4/cobalt-precorrin-4 C11-methyltransferase: cobM (X265_24765).
6) Precorrin 5 => Precorrin 6X. Precorrin 6X + Acetate + S-Adenosyl-L-homocysteine <=> Precorrin 5 + S-Adenosyl-L-methionine + H2O (R05219, EC 2.1.1.152). Catalysed by precorrin-6A synthase: cobF (X265_24750).
7) Precorrin 6X => Precorrin 6Y. Precorrin 6Y + NADP+ <=> Precorrin 6X + NADPH + H+ (R05150, EC 1.3.1.54). Catalysed by precorrin-6A/cobalt-precorrin-6A reductase: X265_24780.
8) Precorrin 6Y => Precorrin 8X. 2 S-Adenosyl-L-methionine + Precorrin 6Y <=> 2 S-Adenosyl-L-homocysteine + Precorrin 8X + CO2 (R05149, EC 2.1.1.132). Catalysed by precorrin-6B C5,15-methyltransferase / cobalt-precorrin-6B C5,C15-methyltransferase: X265_24775.
9) Precorrin 8X <=> Hydrogenobyrinate (R05177, EC 5.4.99.61). Catalysed by precorrin-8X/cobalt-precorrin-8 methylmutase: X265_24795.
10) Hydrogenobyrinate => Hydrogenobyrinate a,c diamide. Hydrogenobyrinate + 2 L-Glutamine + 2 ATP + 2 H2O <=> Hydrogenobyrinate a,c diamide + 2 Orthophosphate + 2 L-Glutamate + 2 ADP (R05224, EC 6.3.5.9). Catalysed by cobyrinic acid a,c-diamide synthase: X265_24760.
11) Hydrogenobyrinate a,c diamide => Cob(II)yrinate a,c diamide. Hydrogenobyrinate a,c diamide + Cobalt ion + ATP + H2O <=> Cob(II)yrinate a,c diamide + Orthophosphate + ADP + H+ (R05227, EC 6.6.1.2). Catalysed by cobaltochelatase CobN: X265_24805; cobaltochelatase CobS: cobS (X265_03055); cobaltochelatase CobT: cobT (X265_03060).

## Cobalamin biosynthesis, cobyrinate a,c-diamide => cobalamin (module M00122, complete in this genome)
1) Cob(II)yrinate a,c diamide => Adenosyl cobyrinate a,c diamide. 2 ATP + 2 Cob(II)yrinate a,c diamide + [Reduced NADPH---hemoprotein reductase] <=> 2 Triphosphate + 2 Adenosyl cobyrinate a,c diamide + [Oxidized NADPH---hemoprotein reductase] (R12184, EC 2.5.1.17). Catalysed by cob(I)alamin adenosyltransferase: X265_33080; cob(I)alamin adenosyltransferase: cobO (X265_24820).
2) Adenosyl cobyrinate a,c diamide => Adenosyl cobyrinate hexaamide. Adenosyl cobyrinate a,c diamide + 4 L-Glutamine + 4 ATP + 4 H2O <=> Adenosyl cobyrinate hexaamide + 4 L-Glutamate + 4 Orthophosphate + 4 ADP (R05225, EC 6.3.5.10). Catalysed by adenosylcobyric acid synthase: X265_24825.
3) Adenosyl cobyrinate hexaamide => Adenosyl cobinamide. ATP + Adenosyl cobyrinate hexaamide + (R)-1-Aminopropan-2-ol <=> ADP + Orthophosphate + Adenosyl cobinamide (R07302, EC 6.3.1.10). Catalysed by cobalamin biosynthesis protein CobC: X265_24830; adenosylcobinamide-phosphate synthase: cobD (X265_24835).
4) Adenosyl cobinamide => Adenosyl cobinamide phosphate. Adenosyl cobinamide + ATP <=> Adenosyl cobinamide phosphate + ADP (R05221, EC 2.7.1.156). Catalysed by adenosylcobinamide kinase / adenosylcobinamide-phosphate guanylyltransferase: X265_24840. Alternatively: Adenosyl cobinamide + GTP <=> Adenosyl cobinamide phosphate + GDP (R06558, EC 2.7.1.156). Catalysed by adenosylcobinamide kinase / adenosylcobinamide-phosphate guanylyltransferase: X265_24840.
  Alternative to steps 3-4: Adenosyl cobyrinate hexaamide => Adenosyl cobinamide phosphate. Adenosyl cobyrinate hexaamide + D-1-Aminopropan-2-ol O-phosphate + ATP <=> Adenosyl cobinamide phosphate + ADP + Orthophosphate (R06529, EC 6.3.1.10). Catalysed by cobalamin biosynthesis protein CobC: X265_24830; adenosylcobinamide-phosphate synthase: cobD.
5) Adenosyl cobinamide phosphate => Adenosine-GDP-cobinamide. Adenosyl cobinamide phosphate + GTP <=> Adenosine-GDP-cobinamide + Diphosphate (R05222, EC 2.7.7.62). Catalysed by adenosylcobinamide kinase / adenosylcobinamide-phosphate guanylyltransferase: X265_24840.
6) New starting compound: Dimethylbenzimidazole => N1-(5-Phospho-alpha-D-ribosyl)-5,6-dimethylbenzimidazole. Nicotinate D-ribonucleotide + Dimethylbenzimidazole <=> Nicotinate + N1-(5-Phospho-alpha-D-ribosyl)-5,6-dimethylbenzimidazole + H+ (R04148, EC 2.4.2.21). Catalysed by nicotinate-nucleotide--dimethylbenzimidazole phosphoribosyltransferase: cobT (X265_24745).
7) N1-(5-Phospho-alpha-D-ribosyl)-5,6-dimethylbenzimidazole => alpha-Ribazole. N1-(5-Phospho-alpha-D-ribosyl)-5,6-dimethylbenzimidazole + H2O <=> alpha-Ribazole + Orthophosphate (R04594, EC 3.1.3.73). Catalysed by alpha-ribazole phosphatase: X265_22950, X265_24740.
8) Adenosine-GDP-cobinamide + alpha-Ribazole => Cobamide coenzyme. Cobamide coenzyme + GMP <=> Adenosine-GDP-cobinamide + alpha-Ribazole (R05223, EC 2.7.8.26). Catalysed by adenosylcobinamide-GDP ribazoletransferase: cobS (X265_24845).

## Cobalamin biosynthesis, anaerobic, uroporphyrinogen III => sirohydrochlorin => cobyrinate a,c-diamide (module M00924, partly present)
1) Uroporphyrinogen III => Precorrin 2. Reaction R03194 (cobA), as in step 1 of module M00925.
2) Precorrin 2 => Sirohydrochlorin. Precorrin 2 + NAD+ <=> Sirohydrochlorin + NADH + H+ (R03947, EC 1.3.1.76). Catalysed by uroporphyrin-III C-methyltransferase / precorrin-2 dehydrogenase / sirohydrochlorin ferrochelatase: cobA.
3) Sirohydrochlorin => Cobalt-sirohydrochlorin. Reaction R05807. No gene is listed for this step.
4) Cobalt-sirohydrochlorin => Cobalt-factor III. Cobalt-sirohydrochlorin + S-Adenosyl-L-methionine <=> Cobalt-factor III + S-Adenosyl-L-homocysteine (R05808, EC 2.1.1.151). Catalysed by precorrin-2/cobalt-factor-2 C20-methyltransferase: X265_24790.
5) Cobalt-factor III => Cobalt-precorrin 4. S-Adenosyl-L-methionine + Cobalt-factor III + Reduced acceptor <=> S-Adenosyl-L-homocysteine + Cobalt-precorrin 4 + Acceptor (R11580, EC 2.1.1.272). Catalysed by precorrin-3B C17-methyltransferase / cobalt-factor III methyltransferase: cobJ.
6) Cobalt-precorrin 4 => Cobalt-precorrin 5A. Cobalt-precorrin 4 + S-Adenosyl-L-methionine <=> Cobalt-precorrin 5A + S-Adenosyl-L-homocysteine (R05810, EC 2.1.1.271). Catalysed by precorrin-4/cobalt-precorrin-4 C11-methyltransferase: cobM.
7) Cobalt-precorrin 5A => Cobalt-precorrin 5B. Cobalt-precorrin 5A + H2O <=> Cobalt-precorrin 5B + Acetaldehyde (R07772, EC 3.7.1.12). Catalysed by cobalt-precorrin 5A hydrolase: X265_24770.
8) Cobalt-precorrin 5B => Cobalt-precorrin 6. Reaction R07773. No gene is listed for this step.
9) Cobalt-precorrin 6 => Cobalt-dihydro-precorrin 6. Cobalt-precorrin 6 + NADH + H+ <=> Cobalt-dihydro-precorrin 6 + NAD+ (R05812, EC 1.3.1.106). Catalysed by precorrin-6A/cobalt-precorrin-6A reductase: X265_24780.
10) Cobalt-dihydro-precorrin 6 => Cobalt-precorrin 7. Cobalt-dihydro-precorrin 6 + S-Adenosyl-L-methionine <=> Cobalt-precorrin 7 + S-Adenosyl-L-homocysteine + CO2 (R07774, EC 2.1.1.196). Catalysed by precorrin-6B C5,15-methyltransferase / cobalt-precorrin-6B C5,C15-methyltransferase: X265_24775.
11) Cobalt-precorrin 7 => Cobalt-precorrin 8. Cobalt-precorrin 7 + S-Adenosyl-L-methionine <=> Cobalt-precorrin 8 + S-Adenosyl-L-homocysteine (R07775, EC 2.1.1.289). Catalysed by precorrin-6B C5,15-methyltransferase / cobalt-precorrin-6B C5,C15-methyltransferase: X265_24775.
12) Cobalt-precorrin 8 <=> Cobyrinate (R05814, EC 5.4.99.60). Catalysed by precorrin-8X/cobalt-precorrin-8 methylmutase: X265_24795.
13) Cobyrinate => Cob(II)yrinate a,c diamide. Cobyrinate + 2 L-Glutamine + 2 ATP + 2 H2O <=> Cob(II)yrinate a,c diamide + 2 L-Glutamate + 2 ADP + 2 Orthophosphate (R05815, EC 6.3.5.11). Catalysed by cobyrinic acid a,c-diamide synthase: X265_24760.

## Heme biosynthesis, plants and bacteria, glutamate => heme (module M00121, partly present)
1) L-Glutamate => L-Glutamyl-tRNA(Glu). tRNA(Glu) + L-Glutamate + ATP <=> L-Glutamyl-tRNA(Glu) + Diphosphate + AMP (R05578, EC 6.1.1.17). Catalysed by glutamyl-tRNA synthetase: X265_20695.
2) L-Glutamyl-tRNA(Glu) => (S)-4-Amino-5-oxopentanoate. Reaction R04109. No gene is listed for this step.
3) (S)-4-Amino-5-oxopentanoate => 5-Aminolevulinate. 5-Aminolevulinate <=> (S)-4-Amino-5-oxopentanoate (R02272, EC 5.4.3.8). Catalysed by glutamate-1-semialdehyde 2,1-aminomutase: X265_10050, X265_13810.
4) 5-Aminolevulinate => Porphobilinogen. 2 5-Aminolevulinate <=> Porphobilinogen + 2 H2O (R00036, EC 4.2.1.24). Catalysed by porphobilinogen synthase: X265_21565.
5) Porphobilinogen => Hydroxymethylbilane. 4 Porphobilinogen + H2O <=> Hydroxymethylbilane + 4 Ammonia (R00084, EC 2.5.1.61). Catalysed by hydroxymethylbilane synthase: X265_29200.
6) Hydroxymethylbilane => Uroporphyrinogen III. Hydroxymethylbilane <=> Uroporphyrinogen III + H2O (R03165, EC 4.2.1.75). Catalysed by uroporphyrinogen-III synthase: X265_13895, X265_01425.
7) Uroporphyrinogen III => Coproporphyrinogen III. Uroporphyrinogen III <=> Coproporphyrinogen III + 4 CO2 (R03197, EC 4.1.1.37). Catalysed by uroporphyrinogen decarboxylase: X265_29155.
8) Coproporphyrinogen III => Protoporphyrinogen IX. Coproporphyrinogen III + Oxygen <=> Protoporphyrinogen IX + 2 CO2 + 2 H2O (R03220, EC 1.3.3.3). Catalysed by coproporphyrinogen III oxidase: X265_28655. Alternatively: Coproporphyrinogen III + 2 S-Adenosyl-L-methionine <=> Protoporphyrinogen IX + 2 CO2 + 2 L-Methionine + 2 5'-Deoxyadenosine (R06895, EC 1.3.98.3). Catalysed by oxygen-independent coproporphyrinogen III oxidase: hemN (X265_07795).
9) Protoporphyrinogen IX => Protoporphyrin. Protoporphyrinogen IX + 3 Acceptor <=> Protoporphyrin + 3 Reduced acceptor (R12605, EC 1.3.99.-). Catalysed by protoporphyrinogen IX oxidase: hemJ (X265_01065).
10) Protoporphyrin => Heme. Protoporphyrin + Fe2+ <=> Heme + 2 H+ (R00310, EC 4.98.1.1). Catalysed by protoporphyrin/coproporphyrin ferrochelatase: X265_32560.

## Further reactions
  Coproporphyrin III => Fe-coproporphyrin III. Fe-coproporphyrin III + 2 H+ <=> Coproporphyrin III + Fe2+ (R11329, EC 4.99.1.9). Catalysed by protoporphyrin/coproporphyrin ferrochelatase: X265_32560.
  Glycine => 5-Aminolevulinate. Succinyl-CoA + Glycine <=> 5-Aminolevulinate + CoA + CO2 (R00830, EC 2.3.1.37). Catalysed by 5-aminolevulinate synthase: hemA (X265_33895).
  Sirohydrochlorin => Siroheme. Siroheme + 2 H+ <=> Fe2+ + Sirohydrochlorin (R02864, EC 4.99.1.4). Catalysed by uroporphyrin-III C-methyltransferase / precorrin-2 dehydrogenase / sirohydrochlorin ferrochelatase: cobA.
  Cob(II)yrinate a,c diamide => Cob(I)yrinate a,c diamide. 2 Cob(II)yrinate a,c diamide + Reduced FMN <=> 2 Cob(I)yrinate a,c diamide + FMN + 2 H+ (R05218, EC 1.16.8.-). Catalysed by cob(II)yrinic acid a,c-diamide reductase: X265_30700.
  Cob(I)yrinate a,c diamide => Adenosyl cobyrinate a,c diamide. Cob(I)yrinate a,c diamide + ATP <=> Adenosyl cobyrinate a,c diamide + Triphosphate (R05220, EC 2.5.1.17). Catalysed by cob(I)alamin adenosyltransferase: X265_33080; cob(I)alamin adenosyltransferase: cobO.
  Uroporphyrinogen I => Coproporphyrinogen I. Uroporphyrinogen I <=> Coproporphyrinogen I + 4 CO2 (R04972, EC 4.1.1.37). Catalysed by uroporphyrinogen decarboxylase: X265_29155.
  Fe2+ => Fe3+. Oxygen + 4 Fe2+ + 4 H+ <=> 4 Fe3+ + 2 H2O (R00078, EC 1.16.3.1). Catalysed by bacterioferritin: bfr (X265_09805).
  Heme => Heme O. Heme + H2O + trans,trans-Farnesyl diphosphate <=> Heme O + Diphosphate (R07411, EC 2.5.1.141). Catalysed by heme o synthase: X265_34030.
  Heme O => Heme A. Heme O + H2O + 2 Acceptor <=> Heme A + 2 Reduced acceptor (R07412, EC 1.17.99.9). Catalysed by heme a synthase: X265_21330.
  Heme => Biliverdin-IX-delta + Fe2+. Heme + 3 Reduced acceptor + 3 Oxygen <=> Biliverdin-IX-delta + CO + Fe2+ + 3 Acceptor + 3 H2O (R11816, EC 1.14.99.58). Catalysed by heme oxygenase (biliverdin-IX-beta and delta-forming): X265_04320.
  Heme => Biliverdin-IX-beta + Fe2+. Heme + 3 Reduced acceptor + 3 Oxygen <=> Biliverdin-IX-beta + CO + Fe2+ + 3 Acceptor + 3 H2O (R11817, EC 1.14.99.58). Catalysed by heme oxygenase (biliverdin-IX-beta and delta-forming): X265_04320.
  Cob(I)alamin => Cobamide coenzyme. ATP + Cob(I)alamin <=> Triphosphate + Cobamide coenzyme (R01492, EC 2.5.1.17). Catalysed by cob(I)alamin adenosyltransferase: X265_33080; cob(I)alamin adenosyltransferase: cobO.
  Cobinamide => Adenosyl cobinamide. ATP + Cobinamide <=> Triphosphate + Adenosyl cobinamide (R07268, EC 2.5.1.17). Catalysed by cob(I)alamin adenosyltransferase: X265_33080; cob(I)alamin adenosyltransferase: cobO.

## Modules complete in this genome
  Cobalamin biosynthesis, cobyrinate a,c-diamide => cobalamin (M00122)
  Cobalamin biosynthesis, aerobic, uroporphyrinogen III => precorrin 2 => cobyrinate a,c-diamide (M00925)
